L-arabinan degradation in Umbelopsis isabellina

Class: Glycan metabolism. Proteins placed by automatic annotation (unreviewed entries).

Other members. Genes: INT43_001205 (A0A8H7PKJ1)
